2763666.3 (emmamglass/ProbioticsAndWomensHealth): Drug metabolism - other enzymes
Organism: Zhenhengia yiwuensis
9 reactions and 14 genes.
The model file names no subsystems; reactions are grouped by the subsystem or pathway that their identifiers have in BiGG, VMH, KEGG or MetaCyc, so a group may be only a fragment of its pathway.
The model names genes by KEGG entries, such as cle:Clole_2059. These are probably homologs, not this organism's own genes.

1. 5'-deoxy-5-fluorocytidine aminohydrolase (rxn11749_c), EC 3.5.4.5
   5'-Deoxy-5-fluorocytidine + H2O + H+ <-> Doxifluridine + NH3  (cytosol)
   Genes: cle:Clole_2059 or fpr:FP2_09840

2. 6-Methylthiopurine 5'-Monophosphate Ribonucleotide:Diphosphate Phospho-D-Ribosyltransferase (rxn11766_c), EC 2.4.2.8
   6-Methylmercaptopurine + PRPP <-> 6-Methylthioinosine-5'-monophosphate + PPi + H+  (cytosol)
   Genes: cle:Clole_1905 or cew:EKH84_20430

3. 6-Thioinosine 5'-Monophosphate:Diphosphate Phospho-D-Ribosyltransferase (rxn11765_c), EC 2.4.2.8
   Mercaptopurine + PRPP <-> 6-Thioinosine 5'-monophosphate + PPi + H+  (cytosol)
   Genes: cle:Clole_1905 or cew:EKH84_20430

4. 6-thioinosine 5'-monophosphate:NAD+ oxidoreductase (rxn11768_c), EC 1.1.1.205
   H2O + NAD + 6-Thioinosine 5'-monophosphate <-> 6-Thioxanthine 5'-monophosphate + NADH + H+  (cytosol)
   Genes: pyn:PNA2_0926 or tprf:A3L09_08535 or cle:Clole_3329

5. 6-Thioxanthine 5'-Monophosphate:L-Glutamine Amido-Ligase (Amp-Forming) (rxn11772_c), EC 6.3.5.2
   L-Glutamine + 6-Thioxanthine 5'-monophosphate + H2O + ATP <-> 6-Thioguanosine monophosphate + PPi + AMP + L-Glutamate + 3 H+  (cytosol)
   Genes: cle:Clole_3328

6. 6-Thioguanosine Monophosphate:Diphosphate Phospho-D-Ribosyltransferase (rxn11773_c), EC 2.4.2.8
   Thioguanine + PRPP <-> PPi + H+ + 6-Thioguanosine monophosphate  (cytosol)
   Genes: cle:Clole_1905 or cew:EKH84_20430

7. ATP:5-fluorodeoxyuridine 5'-phosphotransferase (rxn11761_c), EC 2.7.1.21
   Floxuridine + ATP <-> 5-Fluorodeoxyuridine monophosphate + ADP + H+  (cytosol)
   Genes: ean:Eab7_2532 or jeo:JMA_41610

8. 5,6-dihydro-5-fluorouracil amidohydrolase (rxn11755_c), EC 3.5.2.2
   5-Fluorodihydrouracil + H2O <-> 2-Fluoro-3-ureidopropionic acid + H+  (cytosol)
   Genes: elm:ELI_2449

9. ATP:5-fluorouridine 5'-phosphotransferase (rxn11760_c), EC 2.7.1.48
   5-Fluorouridine + ATP <-> 5-Fluorouridine monophosphate + ADP + H+  (cytosol)
   Genes: csr:Cspa_c40660 or cle:Clole_1642 or cew:EKH84_14425

Genes: cle:Clole_2059, fpr:FP2_09840, cle:Clole_3328, cle:Clole_1905, cew:EKH84_20430, ean:Eab7_2532, jeo:JMA_41610, elm:ELI_2449, pyn:PNA2_0926, tprf:A3L09_08535, cle:Clole_3329, csr:Cspa_c40660, cle:Clole_1642, cew:EKH84_14425